Organism: Streptosporangium canum. Proteins placed by automatic annotation (unreviewed entries).

Sub-pathway: 5-phospho-alpha-D-ribose 1-diphosphate from D-ribose 5-phosphate (route I)
Step 1 of 1: ribose-phosphate diphosphokinase (EC 2.7.6.1). Genes: prs (SAMN05216275_123109, A0A1I3Z0V5)
  D-ribose 5-phosphate + ATP = 5-phospho-alpha-D-ribose 1-diphosphate + AMP + H(+) [RHEA:15609]

Pathway: 5-phospho-alpha-D-ribose 1-diphosphate biosynthesis (metabolic intermediate biosynthesis) in Streptosporangium canum.
